Cell cycle organisation > organellar DNA replication > DNA primase and helicase (TWINKLE)
Cardamine hirsuta, MapMan bin assignment (PLAZA 5.0)

Identifier: 13.5.2
Parent bin: Cell cycle organisation > organellar DNA replication

Genes assigned to this bin (1):
- CARHR030150
